A KEGG organism pathway
Organism: Betta splendens (Siamese fighting fish) (Eukaryotes > Animals > Fishes > other Teleostei)
The steps and any description are KEGG's general ones. This genome's genes are matched to them by orthology.

Interactions and regulation (reference wiring, genes placed by orthology):
* casp3a/casp3b activates xkr9 group (xkr9, xkr4, xkr6b, xkr6a, xkr7a, xkr7b).
* casp3a/casp3b inhibits atp8a2 group (atp8a2, atp8a1, atp11a, atp11b, atp11c, 114846848 [ATP11]).
* xkr9 group binds bsg.
* xkr9 group changes state to Phosphatidylserine.
* Phosphatidylserine binds mfge8b, gas6, pros1, adgrb1a/114865569 [ADGRB1] and stab1/stab2.
* mfge8b binds itgav.
* itgav binds itgb5/114846344 [ITGB3]/114860744 [ITGB3].
* itgb5/114846344 [ITGB3]/114860744 [ITGB3] binds ptk2aa/114842523 [PTK2].
* ptk2aa/114842523 [PTK2] phosphorylates bcar1.
* bcar1 binds crkl/crk/114869270 [CRK].
* crkl/crk/114869270 [CRK] activates dock1 by binding.
* dock1 activates rac1a/rac1b.
* rac1a/rac1b activates abca7 group (abca7, abca1b, 114850366 [ABCA1], 114863520 [ABCA1]).
* gas6 binds mertka, 114868417 [AXL] and tyro3.
* mertka indirectly activates mapk3/mapk1.
* mapk3/mapk1 indirectly induces expression of ptgs2b and atp2a1l group (atp2a1l, atp2a1, atp2a2a, atp2a2b, atp2a3, si:dkey-28b4.8).
* ptgs2b indirectly activates Prostaglandin E2.
* Prostaglandin E2 activates ptger2a group (ptger2a, ptger4c, ptger4a, ptger4b, 114850065 [PTGER2], 114853864 [PTGER4]).
* ptger2a group indirectly activates creb1b/114846771 [CREB1].
* creb1b/114846771 [CREB1] induces expression of tgfb1a.
* atp2a1l group indirectly inhibits camk2d1 group (camk2d1, camk2g2, camk2b1, camk2d2, camk2b2, camk2a, 114845658 [CAMK2]).
* camk2d1 group phosphorylates mapk14b group (mapk14b, mapk12a, mapk13, mapk14a, mapk11, zgc:171775, 114861856 [P38]).
* mapk14b group phosphorylates mapkapk2a.
* mapkapk2a changes state to alox5a (phosphorylation).
* 114868417 [AXL] binds elmo1.
* elmo1 binds dock1.
* tyro3 binds elmo1.
* pros1 binds mertka and tyro3.
* adgrb1a/114865569 [ADGRB1] binds elmo1.
* stab1/stab2 binds gulp1a/114858450 [GULP1].
* gulp1a/114858450 [GULP1] activates rac1a/rac1b.
* atp8a2 group binds cdc50c group (cdc50c, tmem30b, tmem30aa, 114850004 [TMEM30]).
* atp8a2 group changes state to Phosphatidylserine.
* ATP binds p2ry2.1/114867705 [P2RY6]/114868557 [P2RY12].
* UTP binds p2ry2.1/114867705 [P2RY6]/114868557 [P2RY12].
* Sphingosine 1-phosphate binds s1pr1.
* s1pr1 activates nfatc2a group (nfatc2a, nfatc1, nfatc3a, nfatc3b, nfatc4, 114855377 [NFATC2], 114843298 [NFATC1]).
* nfatc2a group induces expression of hif1aa/hif1al/arnt.
* hif1aa/hif1al/arnt induces expression of epoa.
* epoa binds epor.
* epor activates jak2b/jak2a.
* jak2b/jak2a phosphorylates mapk3/mapk1.
* mapk3/mapk1 activates cebpb.
* cebpb induces expression of pparg.
* pparg binds rxrbb/rxraa.
* pparg induces expression of mertka, gas6, mfge8b and cd36.
* thbs1b/114848130 [THBS1] binds cd36.
* cd36 indirectly activates map2k1/map2k2b/map2k2a.
* map2k1/map2k2b/map2k2a phosphorylates mapk3/mapk1.
* ano6 group (ano6, ano3, ano5b, ano5a, ano11, ano7, 114861299 [ANO4]) changes state to Phosphatidylserine.
* calr3b/calr/calr3a binds lrp1ab/114856385 [LRP1] and 114855980 [C1QA]/114855989 [C1QB]/114855982 [C1QG].
* 114855980 [C1QA]/114855989 [C1QB]/114855982 [C1QG] binds lrp1ab/114856385 [LRP1] and scarf1.
* lrp1ab/114856385 [LRP1] binds gulp1a/114858450 [GULP1].
* scarf1 binds gulp1a/114858450 [GULP1].
* pecam1a/114855001 [PECAM1]/114859445 [PECAM1] binds pecam1a/114855001 [PECAM1]/114859445 [PECAM1].
* pecam1a/114855001 [PECAM1]/114859445 [PECAM1] activates ptpn6.
* adam17a group (adam17a, adam17b, adam10a, adam9b, adam9a, si:ch1073-396h14.1, 114857455 [ADAM10]) inhibits mertka.
* megf11/megf10/114852582 [MEGF10_11] binds 114855980 [C1QA]/114855989 [C1QB]/114855982 [C1QG] and gulp1a/114858450 [GULP1].
* 114842452 [SIGLEC10] activates ptpn6 and ptpn11b/ptpn11a.
* rab5ab group (rab5ab, rab5aa, rab5b, rab5c, 114845616 [RAB5C]) binds tgfbrap1 group (tgfbrap1, vps8, vps11, vps16, vps18, vps33a, si:ch211-266g18.9).
* S-Adenosyl-L-methionine activates dnmt3ab/114849223 [DNMT3].
* dnmt3ab/114849223 [DNMT3] indirectly inhibits dusp7 group (dusp7, dusp8a, dusp5, dusp2, dusp16, dusp4, 114858316 [DUSP2S], si:ch211-195b15.8).
* dusp7 group inhibits mapk3/mapk1.
* NAD+ activates sirt1.
* sirt1 activates pbx1a/pbx1b.
* pbx1a/pbx1b induces expression of il10.
* slc66a1 changes state to L-Arginine.
* vps11 group (vps11, vps16, vps18, vps33a, vps39, vps41) binds si:dkey-13a21.4/114855873 [RAB7A]/114855901 [RAB7A].
* lipf activates nr1h3 and ppardb/pparg.
* nr1h3 induces expression of abca7 group and tgfb1a.
* pla2g15 activates ppardb/pparg.

Genes:
* uqcrfs1 (114852558): cytochrome b-c1 complex subunit Rieske, mitochondrial [K00411; EC 7.1.1.8]
* 114858006: cytochrome b-c1 complex subunit Rieske, mitochondrial-like [K00411; EC 7.1.1.8]
* alox5a (114870428): polyunsaturated fatty acid 5-lipoxygenase [K00461; EC 1.13.11.34]
* lipf (114845631): gastric triacylglycerol lipase [K01052; EC 3.1.1.13]
* 114868518: caspase a-like isoform X1 [K01370; EC 3.4.22.36]
* arg1 (114845448): arginase-1 isoform X1 [K01476; EC 3.5.3.1]
* arg2 (114848396): arginase-2, mitochondrial [K01476; EC 3.5.3.1]
* odc1 (114848468): ornithine decarboxylase isoform X1 [K01581; EC 4.1.1.17]
* casp3a (114858837): caspase-3a [K02187; EC 3.4.22.56]
* casp3b (114864529): caspase-3b isoform X1 [K02187; EC 3.4.22.56]
* 114862427: pannexin-1-like isoform X1 [K03443]
* 114862888: pannexin-1-like [K03443]
* 114867817: pannexin-1-like [K03443]
* pros1 (114852090): protein S [K03908]
* 114855980: complement C1q subcomponent subunit A [K03986]
* 114855989: complement C1q subcomponent subunit B [K03987]
* 114855982: complement C1q subcomponent subunit C [K03988]
* 114850065: prostaglandin E receptor 2 [K04259]
* ptger2a (114850796): prostaglandin E receptor 2 [K04259]
* ptger4c (114845141): prostaglandin E receptor 4 [K04261]
* 114853864: prostaglandin E receptor 4 [K04261]
* ptger4a (114862999): prostaglandin E receptor 4 [K04261]
* ptger4b (114867247): prostaglandin E receptor 4 [K04261]
* p2ry2.1 (114867611): P2Y purinoceptor 2 [K04269]
* 114867705: P2Y purinoceptor 6 [K04272]
* s1pr1 (114853147): sphingosine 1-phosphate receptor 1 [K04288]
* 114868557: P2Y purinoceptor 12 [K04298]
* map2k1 (114857278): dual specificity mitogen-activated protein kinase kinase 1 isoform X1 [K04368; EC 2.7.12.2]
* map2k2b (114845208): dual specificity mitogen-activated protein kinase kinase 2b [K04369; EC 2.7.12.2]
* map2k2a (114853520): dual specificity mitogen-activated protein kinase kinase 2a [K04369; EC 2.7.12.2]
* mapk3 (114860359): mitogen-activated protein kinase 3 [K04371; EC 2.7.11.24]
* mapk1 (114861888): mitogen-activated protein kinase 1 isoform X1 [K04371; EC 2.7.11.24]
* rac1a (114845922): ras-related C3 botulinum toxin substrate 1 [K04392]
* rac1b (114860501): ras-related C3 botulinum toxin substrate 1b [K04392]
* casp7 (114846324): caspase-7 isoform X1 [K04397; EC 3.4.22.60]
* 114866430: caspase-3-like isoform X1 [K04397; EC 3.4.22.60]
* 114866431: caspase-3-like isoform X1 [K04397; EC 3.4.22.60]
* crkl (114867044): crk-like protein [K04438]
* crk (114867805): adapter molecule crk [K04438]
* 114869270: C-crk adapter molecule crk [K04438]
* mapk14b (114855788): mitogen-activated protein kinase 14B isoform X1 [K04441; EC 2.7.11.24]
* mapk12a (114857567): mitogen-activated protein kinase 12 [K04441; EC 2.7.11.24]
* mapk13 (114858494): mitogen-activated protein kinase 13 isoform X1 [K04441; EC 2.7.11.24]
* mapk14a (114859152): mitogen-activated protein kinase 14A isoform X1 [K04441; EC 2.7.11.24]
* zgc:171775 (114859326): STKc_p38 domain-containing protein [K04441; EC 2.7.11.24]
* 114861856: mitogen-activated protein kinase 12-like [K04441; EC 2.7.11.24]
* mapk11 (114861857): mitogen-activated protein kinase 11 isoform X6 [K04441; EC 2.7.11.24]
* mapkapk2a (114855768): MAP kinase-activated protein kinase 2 [K04443; EC 2.7.11.1]
* 114843298: nuclear factor of activated T-cells, cytoplasmic 1-like isoform X1 [K04446]
* nfatc1 (114865898): nuclear factor of activated T-cells, cytoplasmic 1 [K04446]
* jak2b (114863191): tyrosine-protein kinase JAK2 isoform X1 [K04447; EC 2.7.10.2]
* jak2a (114866765): tyrosine-protein kinase JAK2a [K04447; EC 2.7.10.2]
* dusp7 (114855016): dual specificity protein phosphatase 7 [K04459; EC 3.1.3.16, 3.1.3.48]
* dusp8a (114857108): dual specificity protein phosphatase 8 isoform X1 [K04459; EC 3.1.3.16, 3.1.3.48]
* 114858316: LOW QUALITY PROTEIN: dual specificity protein phosphatase 7-like [K04459; EC 3.1.3.16, 3.1.3.48]
* dusp5 (114860263): dual specificity protein phosphatase 5 [K04459; EC 3.1.3.16, 3.1.3.48]
* si:ch211-195b15.8 (114860394): dual specificity protein phosphatase 8 [K04459; EC 3.1.3.16, 3.1.3.48]
* dusp2 (114861552): dual specificity protein phosphatase 2 [K04459; EC 3.1.3.16, 3.1.3.48]
* dusp16 (114862855): dual specificity protein phosphatase 16 [K04459; EC 3.1.3.16, 3.1.3.48]
* dusp4 (114867199): dual specificity protein phosphatase 4 [K04459; EC 3.1.3.16, 3.1.3.48]
* ppardb (114858594): peroxisome proliferator-activated receptor delta b isoform X1 [K04504]
* camk2d1 (114841850): calcium/calmodulin-dependent protein kinase type II delta 1 chain isoform X1 [K04515; EC 2.7.11.17]
* camk2g2 (114841916): calcium/calmodulin-dependent protein kinase type II subunit gamma isoform X1 [K04515; EC 2.7.11.17]
* 114845658: calcium/calmodulin-dependent protein kinase type II subunit gamma-like isoform X1 [K04515; EC 2.7.11.17]
* camk2b1 (114861770): LOW QUALITY PROTEIN: calcium/calmodulin-dependent protein kinase (CaM kinase) II beta 1 [K04515; EC 2.7.11.17]
* camk2d2 (114866304): calcium/calmodulin-dependent protein kinase type II delta 2 chain isoform X1 [K04515; EC 2.7.11.17]
* camk2b2 (114866941): calcium/calmodulin-dependent protein kinase type II subunit beta isoform X1 [K04515; EC 2.7.11.17]
* camk2a (114868968): calcium/calmodulin-dependent protein kinase type II subunit alpha [K04515; EC 2.7.11.17]
* 114856385: low-density lipoprotein receptor-related protein 1 (alpha-2-macroglobulin receptor) [K04550]
* lrp1ab (114859342): low-density lipoprotein receptor-related protein 1 (alpha-2-macroglobulin receptor) [K04550]
* adgrb1a (114842449): adhesion G protein-coupled receptor B1 [K04596]
* 114865569: adhesion G protein-coupled receptor B1 [K04596]
* sphk2 (114842665): sphingosine kinase 2 [K04718; EC 2.7.1.91]
* 114855505: sphingosine kinase 1 [K04718; EC 2.7.1.91]
* 114861042: sphingosine kinase 1 isoform X1 [K04718; EC 2.7.1.91]
* epor (114860213): erythropoietin receptor [K05079]
* 114868417: tyrosine-protein kinase receptor UFO [K05115; EC 2.7.10.1]
* tyro3 (114847982): tyrosine-protein kinase receptor TYRO3 isoform X1 [K05116; EC 2.7.10.1]
* mertka (114870525): tyrosine-protein kinase Mer [K05117; EC 2.7.10.1]
* epoa (114851130): erythropoietin [K05437]
* il10 (114856085): interleukin 10 [K05443]
* gas6 (114852091): growth arrest-specific 6 [K05464]
* 114850366: phospholipid-transporting ATPase ABCA1-like [K05641]
* abca7 (114853524): phospholipid-transporting ATPase ABCA1 isoform X1 [K05641]
* 114863520: phospholipid-transporting ATPase ABCA1-like [K05641]
* abca1b (114864568): phospholipid-transporting ATPase ABCA1b isoform X1 [K05641]
* ptpn6 (114842920): tyrosine-protein phosphatase non-receptor type 6 isoform X2 [K05697; EC 3.1.3.48]
* 114842523: focal adhesion kinase 1-like isoform X1 [K05725; EC 2.7.10.2]
* ptk2aa (114865544): protein tyrosine kinase 2aa isoform X1 [K05725; EC 2.7.10.2]
* bcar1 (114857897): breast cancer anti-estrogen resistance 1 [K05726]
* atp2a1l (114846060): ATPase sarcoplasmic/endoplasmic reticulum Ca2+ transporting 1, like isoform X1 [K05853; EC 7.2.2.10]
* si:dkey-28b4.8 (114851263): sarcoplasmic/endoplasmic reticulum calcium ATPase 2 [K05853; EC 7.2.2.10]
* atp2a1 (114860541): sarcoplasmic/endoplasmic reticulum calcium ATPase 1 isoform X1 [K05853; EC 7.2.2.10]
* atp2a2a (114862000): sarcoplasmic/endoplasmic reticulum calcium ATPase 2 isoform X1 [K05853; EC 7.2.2.10]
* atp2a2b (114866872): sarcoplasmic/endoplasmic reticulum calcium ATPase 2b [K05853; EC 7.2.2.10]
* atp2a3 (114869258): sarcoplasmic/endoplasmic reticulum calcium ATPase 1 isoform X1 [K05853; EC 7.2.2.10]
* 114846771: cyclic AMP-responsive element-binding protein 1-like [K05870]
* creb1b (114847565): cyclic AMP-responsive element-binding protein 1b [K05870]
* adam17a (114847944): disintegrin and metalloproteinase domain-containing protein 17a isoform X2 [K06059; EC 3.4.24.86]
* adam17b (114849978): disintegrin and metalloproteinase domain-containing protein 17 [K06059; EC 3.4.24.86]
* pla2g15 (114856852): group XV phospholipase A2 [K06129; EC 3.1.1.5]
* cd36 (114862417): platelet glycoprotein 4 [K06259]
* 114855001: platelet/endothelial cell adhesion molecule [K06471]
* 114859445: platelet/endothelial cell adhesion molecule [K06471]
* pecam1a (114860937): platelet/endothelial cell adhesion molecule [K06471]
* itgav (114846901): integrin alpha-V [K06487]
* 114846344: integrin beta-3-like [K06493]
* 114860744: integrin beta-3-like [K06493]
* bsg (114853556): basigin isoform X1 [K06535]
* itgb5 (114847158): integrin beta-5 [K06588]
* adam10a (114852731): disintegrin and metalloproteinase domain-containing protein 10 isoform X1 [K06704; EC 3.4.24.81]
* si:ch1073-396h14.1 (114853516): disintegrin and metalloproteinase domain-containing protein 10 isoform X2 [K06704; EC 3.4.24.81]
* 114857455: disintegrin and metalloproteinase domain-containing protein 10-like [K06704; EC 3.4.24.81]
* 114842452: sialic acid binding Ig-like lectin 10 [K06749]
* adam9b (114846034): disintegrin and metalloproteinase domain-containing protein 9 [K06834; EC 3.4.24.-]
* adam9a (114862423): disintegrin and metalloproteinase domain-containing protein 9 [K06834; EC 3.4.24.-]
* ptpn11b (114858768): tyrosine-protein phosphatase non-receptor type 11b isoform X1 [K07293; EC 3.1.3.48]
* ptpn11a (114866936): tyrosine-protein phosphatase non-receptor type 11 isoform X1 [K07293; EC 3.1.3.48]
* slc2a1c (114848389): solute carrier family 2, facilitated glucose transporter member 1 isoform X1 [K07299]
* slc2a1b (114855299): LOW QUALITY PROTEIN: solute carrier family 2, facilitated glucose transporter member 1 [K07299]
* 114861675: ras-related protein Rab-14-like isoform X1 [K07881]
* rab14l (114866571): RAB14, member RAS oncogene family, like [K07881]
* rab5ab (114843335): RAB5A, member RAS oncogene family, b [K07887]
* rab5aa (114865393): RAB5A, member RAS oncogene family, a [K07887]
* rab5b (114847336): ras-related protein Rab-5B [K07888]
* 114845616: ras-related protein Rab-5C-like [K07889]
* rab5c (114860715): ras-related protein Rab-5C [K07889]
* si:dkey-13a21.4 (114855625): ras-related protein rab7 [K07897; EC 3.6.5.2]
* 114855873: ras-related protein rab7 [K07897; EC 3.6.5.2]
* 114855901: ras-related protein rab7-like [K07897; EC 3.6.5.2]
* 114846826: Ras-related protein Rab-17 [K07909]
* calr3b (114844940): calreticulin [K08057]
* calr (114853834): calreticulin [K08057]
* calr3a (114854253): calreticulin [K08057]
* slc16a1a (114855047): monocarboxylate transporter 1a [K08179]
* 114859020: monocarboxylate transporter 1-like [K08179]
* hif1aa (114848167): hypoxia inducible factor 1 subunit alpha a [K08268]
* hif1al (114867485): hypoxia inducible factor 1 subunit alpha, like [K08268]
* si:dkey-165a24.9 (114844096): G protein-coupled receptor 132 [K08426]
* gpr132b (114849383): G protein-coupled receptor 132 [K08426]
* rxrbb (114842470): retinoic acid receptor RXR-beta-B isoform X1 [K08524]
* rxraa (114866758): retinoic acid receptor RXR-alpha-A isoform X1 [K08524]
* pparg (114856013): peroxisome proliferator-activated receptor gamma [K08530]
* nr1h3 (114851792): oxysterols receptor LXR-alpha [K08536]
* 114845556: carnitine O-palmitoyltransferase 1, liver isoform-like isoform X1 [K08765; EC 2.3.1.21]
* cpt1ab (114856798): carnitine O-palmitoyltransferase 1, liver isoform isoform X1 [K08765; EC 2.3.1.21]
* cpt1b (114857612): carnitine O-palmitoyltransferase 1, muscle isoform [K08765; EC 2.3.1.21]
* cpt1a2b (114860051): carnitine O-palmitoyltransferase 1, liver isoform isoform X1 [K08765; EC 2.3.1.21]
* arnt (114843536): aryl hydrocarbon receptor nuclear translocator isoform X1 [K09097]
* pbx1a (114844734): pre-B-cell leukemia homeobox 1a isoform X3 [K09355]
* pbx1b (114853505): pre-B-cell leukemia transcription factor 1b isoform X1 [K09355]
* cebpb (114858656): CCAAT/enhancer-binding protein beta [K10048]
* ch25h (114846261): cholesterol 25-hydroxylase-like protein [K10223; EC 1.14.99.38]
* 114856867: cholesterol 25-hydroxylase-like protein 1, member 2 isoform X2 [K10223; EC 1.14.99.38]
* ch25hl2 (114866878): cholesterol 25-hydroxylase-like protein 2 [K10223; EC 1.14.99.38]
* sirt1 (114870668): NAD-dependent protein deacetylase sirtuin-1 isoform X1 [K11411; EC 2.3.1.286]
* ptgs2b (114853827): prostaglandin G/H synthase 2 isoform X1 [K11987; EC 1.14.99.1]
* elmo1 (114865749): engulfment and cell motility protein 1 isoform X1 [K12366]
* sgk2b (114842425): serine/threonine-protein kinase Sgk2b isoform X1 [K13302; EC 2.7.11.1]
* sgk1 (114849464): serine/threonine-protein kinase Sgk1 isoform X1 [K13302; EC 2.7.11.1]
* si:ch211-195b13.1 (114865228): STKc_SGK domain-containing protein isoform X1 [K13302; EC 2.7.11.1]
* tgfb1a (114867748): transforming growth factor beta-1 [K13375]
* dock1 (114846518): dedicator of cytokinesis protein 1 [K13708]
* atp8a2 (114853218): phospholipid-transporting ATPase IB isoform X1 [K14802; EC 7.6.2.1]
* atp8a1 (114864644): phospholipid-transporting ATPase IA isoform X1 [K14802; EC 7.6.2.1]
* pla2g6 (114869531): 85/88 kDa calcium-independent phospholipase A2 isoform X1 [K16343; EC 3.1.1.4]
* 114848130: thrombospondin-1-like [K16857]
* thbs1b (114849528): thrombospondin-1 [K16857]
* mfge8b (114857850): milk fat globule EGF and factor V/VIII domain containing b isoform X1 [K17253]
* 114855377: nuclear factor of activated T-cells, cytoplasmic 2 [K17332]
* nfatc2a (114859080): nuclear factor of activated T-cells, cytoplasmic 2 isoform X1 [K17332]
* nfatc3a (114852780): nuclear factor of activated T-cells, cytoplasmic 3 isoform X1 [K17333]
* nfatc3b (114857281): nuclear factor of activated T-cells, cytoplasmic 3 [K17333]
* nfatc4 (114844972): nuclear factor of activated T-cells, cytoplasmic 4 [K17334]
* dnmt3ab (114848639): DNA (cytosine-5)-methyltransferase 3A isoform X1 [K17398; EC 2.1.1.37]
* 114849223: DNA (cytosine-5)-methyltransferase 3A-like isoform X1 [K17398; EC 2.1.1.37]
* stab2 (114862761): stabilin-2 [K19013]
* stab1 (114855772): stabilin-1 [K19020]
* ano5b (114851862): anoctamin-5 [K19480]
* ano5a (114857580): anoctamin-5 [K19480]
* ano3 (114857579): anoctamin-3 [K19498]
* 114861299: anoctamin-4 [K19499]
* ano6 (114861493): anoctamin-6 [K19500]
* ano11 (114859354): anoctamin-7 [K19501]
* ano7 (114867471): anoctamin-7 [K19501]
* si:ch211-266g18.9 (114849046): vacuolar protein sorting-associated protein 3 [K20177]
* tgfbrap1 (114852115): vacuolar protein sorting-associated protein 3 [K20177]
* vps8 (114870413): vacuolar protein sorting-associated protein 8 [K20178]
* vps11 (114868953): vacuolar protein sorting-associated protein 11 homolog isoform X1 [K20179]
* vps16 (114851020): vacuolar protein sorting-associated protein 16 homolog [K20180]
* vps18 (114849700): vacuolar protein sorting-associated protein 18 homolog [K20181]
* vps33a (114861992): vacuolar protein sorting-associated protein 33A [K20182]
* vps39 (114848880): vam6/Vps39-like protein [K20183]
* vps41 (114854325): vacuolar protein sorting-associated protein 41 homolog [K20184]
* gulp1a (114847473): PTB domain-containing engulfment adapter protein 1 [K23285]
* 114858450: PTB domain-containing engulfment adapter protein 1 [K23285]
* slc66a1 (114858495): lysosomal amino acid transporter 1 homolog isoform X1 [K23678]
* 114852582: multiple epidermal growth factor-like domains protein 10/11 [K24068]
* megf11 (114856779): multiple epidermal growth factor-like domains protein 10/11 [K24068]
* megf10 (114866920): multiple epidermal growth factor-like domains protein 10/11 [K24068]
* scarf1 (114867649): scavenger receptor class F member 1 [K24318]
* xkr4 (114844631): XK-related protein 4/6/7 [K26811]
* xkr6b (114849269): XK-related protein 4/6/7 [K26811]
* xkr6a (114851087): XK-related protein 4/6/7 [K26811]
* xkr7a (114858551): XK-related protein 4/6/7 [K26811]
* xkr7b (114858861): XK-related protein 4/6/7 [K26811]
* xkr9 (114854285): XK-related protein 9 [K26814]
* atp11a (114844033): phospholipid-transporting ATPase IH isoform X1 [K26934; EC 7.6.2.1]
* 114846848: phospholipid-transporting ATPase IH-like isoform X1 [K26934; EC 7.6.2.1]
* atp11b (114853446): phospholipid-transporting ATPase IF isoform X1 [K26934; EC 7.6.2.1]
* atp11c (114864188): phospholipid-transporting ATPase IG isoform X2 [K26934; EC 7.6.2.1]
* cdc50c (114847283): cell cycle control protein 50 [K26935]
* tmem30b (114848228): cell cycle control protein 50 [K26935]
* tmem30aa (114848893): cell cycle control protein 50 [K26935]
* 114850004: cell cycle control protein 50 [K26935]

The pathway described above: Efferocytosis - Betta splendens (Siamese fighting fish)
KEGG pathway bspl04148
Class: Cellular Processes > Transport and catabolism
